Organism: Brenneria salicis ATCC 15712 = DSM 30166. Proteins placed by automatic annotation (unreviewed entries).

Member: 2-dehydro-3-deoxy-phosphogluconate aldolase (EC 4.1.2.14). Genes: DES54_15515 (A0A366HZ98)
  2-dehydro-3-deoxy-6-phospho-D-gluconate = D-glyceraldehyde 3-phosphate + pyruvate [RHEA:17089]

Pathway: glyoxylate and dicarboxylate metabolism (carbohydrate metabolism) in Brenneria salicis ATCC 15712 = DSM 30166.
